One subsystem of EMBL GEMs Franconibacter pulveris DSM 19144, a genome-scale metabolic model of Franconibacter pulveris DSM 19144: 181 reactions and 187 genes.
The model file names no subsystems; reactions are grouped by the subsystem or pathway that their identifiers have in BiGG, VMH, KEGG or MetaCyc, so a group may be only a fragment of its pathway.

- Chorismate + L-Glutamine → 4-amino-4-deoxychorismate + L-Glutamate in the cytosol. 4-amino-4-deoxychorismate synthase (EC 2.6.1.85), encoded by WP_024558173.1 and WP_028019880.1.
- 4-amino-4-deoxychorismate → 4-Aminobenzoate + H+ + Pyruvate in the cytosol. 4-aminobenzoate synthase (EC 4.1.3.38), encoded by WP_024556707.1 or WP_024556708.1.
- 4-Aminobenzoate + 6-hydroxymethyl-dihydropterin pyrophosphate → Dihydropteroate + Diphosphate in the cytosol. Dihydropteroate synthase (EC 2.5.1.15), encoded by WP_024560963.1.
- ATP + Dihydropteroate + L-Glutamate → ADP + 7,8-Dihydrofolate + H+ + Phosphate in the cytosol. Dihydrofolate synthase (EC 6.3.2.17), encoded by WP_024561363.1.
- 7,8-Dihydrofolate + H+ + NADPH ⇌ NADP+ + 5,6,7,8-Tetrahydrofolate in the cytosol. Dihydrofolate reductase (EC 1.5.1.3), encoded by WP_024561742.1 or WP_028019948.1.
- Glyceraldehyde 3-phosphate + H+ + Pyruvate → CO2 + 1-deoxy-D-xylulose 5-phosphate in the cytosol. 1-deoxy-D-xylulose 5-phosphate synthase (EC 2.2.1.7), encoded by WP_024559802.1.
- 1-deoxy-D-xylulose 5-phosphate + H+ + NADPH → 2-C-methyl-D-erythritol 4-phosphate + NADP+ in the cytosol. 1-deoxy-D-xylulose reductoisomerase (EC 1.1.1.267), encoded by WP_024560456.1.
- 2-C-methyl-D-erythritol 4-phosphate + CTP + H+ → 4-(cytidine 5'-diphospho)-2-C-methyl-D-erythritol + Diphosphate in the cytosol. 2-C-methyl-D-erythritol 4-phosphate cytidylyltransferase (EC 2.7.7.60), encoded by WP_024561648.1.
- 4-(cytidine 5'-diphospho)-2-C-methyl-D-erythritol + ATP → 2-phospho-4-(cytidine 5'-diphospho)-2-C-methyl-D-erythritol + ADP + H+ in the cytosol. 4-(cytidine 5'-diphospho)-2-C-methyl-D-erythritol kinase (EC 2.7.1.148), encoded by WP_024561733.1.
- 2-phospho-4-(cytidine 5'-diphospho)-2-C-methyl-D-erythritol → 2-C-methyl-D-erythritol 2,4-cyclodiphosphate + CMP in the cytosol. 2-C-methyl-D-erythritol 2,4-cyclodiphosphate synthase (EC 4.6.1.12), encoded by WP_024557191.1.
- 2-C-methyl-D-erythritol 2,4-cyclodiphosphate + NADH → 1-hydroxy-2-methyl-2-(E)-butenyl 4-diphosphate + H2O + NAD+ in the cytosol. 2C-methyl-D-erythritol 2,4 cyclodiphosphate dehydratase, encoded by WP_024558737.1 or WP_024559887.1.
- H+ + 1-hydroxy-2-methyl-2-(E)-butenyl 4-diphosphate + NADH → Dimethylallyl diphosphate + H2O + NAD+ in the cytosol. 1-hydroxy-2-methyl-2-(E)-butenyl 4-diphosphate reductase (dmpp) (EC 1.17.1.2), encoded by WP_024556369.1 or WP_024557000.1.
- Dimethylallyl diphosphate + Isopentenyl diphosphate → Geranyl diphosphate + Diphosphate in the cytosol. Dimethylallyltranstransferase (EC 2.5.1.1), encoded by WP_024558884.1 or WP_024559803.1.
- Geranyl diphosphate + Isopentenyl diphosphate → Farnesyl diphosphate + Diphosphate in the cytosol. Geranyltranstransferase (EC 2.5.1.10), encoded by WP_024558884.1 or WP_024559803.1 or WP_024560750.1.
- Farnesyl diphosphate + H2O + Protoheme → Heme O + Diphosphate in the cytosol. Heme O synthase (EC 2.5.1.-), encoded by WP_024552981.1.
- Farnesyl diphosphate + 5 Isopentenyl diphosphate → All-trans-Octaprenyl diphosphate + 5 Diphosphate in the cytosol. Octaprenyl pyrophosphate synthase (EC 2.5.1.90), encoded by WP_024559281.1.
- 1,4-Dihydroxy-2-naphthoate + All-trans-Octaprenyl diphosphate → 2-Demethylmenaquinone 8 + CO2 + H+ + Diphosphate in the cytosol. 1,4-dihydroxy-2-naphthoate octaprenyltransferase, encoded by WP_024560426.1.
- 2-Demethylmenaquinone 8 + S-Adenosyl-L-methionine → S-Adenosyl-L-homocysteine + H+ + Menaquinone 8 in the cytosol. S-adenosylmethione:2-demethylmenaquinone methyltransferase, encoded by WP_024553905.1 or WP_024556741.1 or WP_024559014.1.
- L-Aspartate + Menaquinone 8 → H+ + Iminoaspartate + Menaquinol 8 in the cytosol. L-aspartate oxidase, encoded by WP_024556607.1.
- Dihydroxyacetone phosphate + Iminoaspartate → 2 H2O + Phosphate + Quinolinate in the cytosol. Quinolinate synthase (EC 2.5.1.72), encoded by WP_024560339.1.
- 2 H+ + 5-Phospho-alpha-D-ribose 1-diphosphate + Quinolinate → CO2 + Nicotinate D-ribonucleotide + Diphosphate in the cytosol. Nicotinate-nucleotide diphosphorylase (carboxylating) (EC 2.4.2.19), encoded by WP_024558276.1.
- 1,4-Dihydroxy-2-naphthoate + H+ + All-trans-Octaprenyl diphosphate → 2-Demethylmenaquinol 8 + CO2 + Diphosphate in the cytosol. 1,4-dihydroxy-2-naphthoate octaprenyltransferase (EC 2.5.1.74), encoded by WP_024560426.1.
- 2-Demethylmenaquinol 8 + S-Adenosyl-L-methionine → S-Adenosyl-L-homocysteine + H+ + Menaquinol 8 in the cytosol. S-adenosylmethione:2-demthylmenaquinole methyltransferase (menaquinone 8) (EC 2.1.1.163), encoded by WP_024553905.1.
- 4-Hydroxybenzoate + All-trans-Octaprenyl diphosphate → 3-Octaprenyl-4-hydroxybenzoate + Diphosphate in the cytosol. Hydroxybenzoate octaprenyltransferase (EC 2.5.1.39), encoded by WP_024559922.1.
- 3-Octaprenyl-4-hydroxybenzoate + H+ → 2-Octaprenylphenol + CO2 in the cytosol. Octaprenyl-hydroxybenzoate decarboxylase (EC 4.1.1.98), encoded by WP_024561364.1 or WP_024561633.1 or WP_024561652.1 or (WP_024561364.1 and WP_024561633.1).
- 2-Octaprenylphenol + 0.5 O2 → 2-Octaprenyl-6-hydroxyphenol in the cytosol. 2-Octaprenylphenol hydroxylase, encoded by WP_024561631.1.
- Farnesyl diphosphate + 8 Isopentenyl diphosphate → 8 Diphosphate + Undecaprenyl diphosphate in the cytosol. Undecaprenyl diphosphate synthase (EC 2.5.1, 2.5.1.31, 2.5.1.), encoded by WP_024559236.1.
- Isopentenyl diphosphate ⇌ Dimethylallyl diphosphate in the cytosol. Isopentenyl-diphosphate D-isomerase (EC 5.3.3.2), encoded by WP_024556213.1 or WP_024560747.1.
- H+ + 1-hydroxy-2-methyl-2-(E)-butenyl 4-diphosphate + NADH → H2O + Isopentenyl diphosphate + NAD+ in the cytosol. 1-hydroxy-2-methyl-2-(E)-butenyl 4-diphosphate reductase (ipdp) (EC 1.17.1.2), encoded by WP_024556369.1 or WP_024557000.1.
- 2-C-methyl-D-erythritol 2,4-cyclodiphosphate + 2 Flavodoxin reduced + H+ → 2 Flavodoxin semi oxidized + 1-hydroxy-2-methyl-2-(E)-butenyl 4-diphosphate + H2O in the cytosol. 2C-methyl-D-erythritol 2,4 cyclodiphosphate dehydratase, encoded by (WP_024555523.1 and WP_024558737.1) or (WP_024557163.1 and WP_024558737.1).
- 1-deoxy-D-xylulose 5-phosphate + NAD+ + O-Phospho-4-hydroxy-L-threonine → CO2 + H+ + 2 H2O + NADH + Pyridoxine 5'-phosphate + Phosphate in the cytosol. Pyridoxine 5'-phosphate synthase, encoded by WP_024558780.1 and WP_024558802.1.
- O2 + Pyridoxine 5'-phosphate → Hydrogen peroxide + Pyridoxal 5'-phosphate in the cytosol. Pyridoxine 5'-phosphate oxidase (EC 1.4.3.5), encoded by WP_024557668.1.
- D-Alanine + Pyridoxal 5'-phosphate → Pyridoxamine 5'-phosphate + Pyruvate in the cytosol. D-alanine transaminase, encoded by WP_024558767.1 or WP_024561483.1 or (WP_024558767.1 and WP_024561483.1).
- H2O + Pyridoxamine 5'-phosphate → Phosphate + Pyridoxamine in the cytosol. Hypothetical enyme (EC 3.1.3.74), encoded by WP_024557173.1.
- H2O + O2 + Pyridoxamine 5'-phosphate → Hydrogen peroxide + Ammonium + Pyridoxal 5'-phosphate in the cytosol. Pyridoxamine 5'-phosphate oxidase (EC 1.4.3.5), encoded by WP_024557668.1.
- L-Alanine + Pyridoxal 5'-phosphate → Pyridoxamine 5'-phosphate + Pyruvate in the cytosol. Alanine transaminase, encoded by WP_024558767.1 or WP_024561483.1 or (WP_024558767.1 and WP_024561483.1).
- H2O + Pyridoxal 5'-phosphate → Phosphate + Pyridoxal in the cytosol. Pyridoxal 5-phosphate phosphatase (EC 3.1.3.74), encoded by WP_024557173.1 or WP_024559829.1 or WP_024560345.1 or WP_024561375.1.
- ATP + Pyridoxal → ADP + H+ + Pyridoxal 5'-phosphate in the cytosol. Pyridoxal kinase (EC 2.7.1.35), encoded by WP_024557666.1.
- H2O + Pyridoxine 5'-phosphate → Phosphate + Pyridoxine in the cytosol. Pyridoxine 5-phosphate phosphatase (EC 3.1.3.74), encoded by WP_024557173.1 or WP_024560345.1.
- ATP + L-Cysteine + 1-deoxy-D-xylulose 5-phosphate + L-Tyrosine → 4-Methyl-5-(2-phosphoethyl)-thiazole + L-Alanine + AMP + CO2 + H+ + H2O + Diphosphate + 4-Hydroxy-benzyl alcohol in the cytosol. Thiazole phosphate synthesis, encoded by WP_028019855.1 or (WP_024557452.1 and WP_024558458.1 and WP_024558459.1 and WP_024558755.1 and WP_024561347.1 and WP_028019815.1) or (WP_024558436.1 and WP_024558437.1 and WP_024558438.1 and WP_024558440.1 and WP_024559077.1 and WP_024561685.1).
- 2-Methyl-4-amino-5-hydroxymethylpyrimidine diphosphate + 4-Methyl-5-(2-phosphoethyl)-thiazole + H+ → Diphosphate + Thiamin monophosphate in the cytosol. Thiamine-phosphate diphosphorylase (EC 2.5.1.3), encoded by WP_024561348.1.
- ATP + Thiamin monophosphate → ADP + Thiamine diphosphate in the cytosol. Thiamine-phosphate kinase (EC 2.7.4.16), encoded by WP_024557452.1 or WP_028019855.1.
- 2-Oxoglutarate + H+ + Thiamine diphosphate → CO2 + Succinate semialdehyde-thiamin diphosphate anion in the cytosol. 2-oxoglutarate decarboxylase (EC 4.1.1.71), encoded by WP_024560392.1.
- Isochorismate + Succinate semialdehyde-thiamin diphosphate anion → 2-Succinyl-6-hydroxy-2,4-cyclohexadiene-1-carboxylate + Pyruvate + Thiamine diphosphate in the cytosol. 2-succinyl-6-hydroxy-2,4-cyclohexadiene 1-carboxylate synthase, encoded by WP_024560392.1.
- 2-Succinyl-6-hydroxy-2,4-cyclohexadiene-1-carboxylate → H2O + O-Succinylbenzoate in the cytosol. O-succinylbenzoate-CoA synthase (EC 4.2.1.113), encoded by WP_024560390.1.
- ATP + CoA + O-Succinylbenzoate → AMP + Diphosphate + O-Succinylbenzoyl-CoA in the cytosol. O-succinylbenzoate-CoA ligase (EC 6.2.1.26), encoded by WP_024560757.1 or WP_028020008.1.
- H+ + O-Succinylbenzoyl-CoA → 1,4-dihydroxy-2-napthoyl-CoA + H2O in the cytosol. 1,4-dihydroxy-2-napthoyl-CoA synthase, encoded by WP_024560391.1.
- 1,4-dihydroxy-2-napthoyl-CoA + H2O → CoA + 1,4-Dihydroxy-2-naphthoate + H+ in the cytosol. 1,4-dihydroxy-2-napthoyl-CoA thioesterase, encoded by WP_024557131.1.
- O-Succinylbenzoyl-CoA → CoA + 1,4-Dihydroxy-2-naphthoate in the cytosol. Naphthoate synthase (EC 4.1.3.36), encoded by WP_024560391.1 or WP_024560621.1.
- H2O + Thiamine diphosphate → H+ + Phosphate + Thiamin monophosphate in the cytosol. Thiamin pyrophosphatase (EC 3.6.1.15), encoded by WP_024555885.1.
- ATP + Dehydroglycine + 1-deoxy-D-xylulose 5-phosphate + H+ + IscS with bound sulfur + NADPH → 4-Methyl-5-(2-phosphoethyl)-thiazole + AMP + CO2 + 2 H2O + IscS sulfur acceptor protein + NADP+ + Diphosphate in the cytosol. Thiazole phosphate synthesis, encoded by WP_024557452.1 and WP_024558458.1 and WP_024558459.1 and WP_024558755.1 and WP_028019815.1.
- L-Cysteine + IscS sulfur acceptor protein → L-Alanine + IscS with bound sulfur in the cytosol. ISC Cysteine desulfuration, encoded by WP_024558755.1.
- [2Fe-1S] desulfurated iron-sulfur cluster + IscS with bound sulfur + IscU scaffold protein → 4 H+ + IscS sulfur acceptor protein + IscU with bound [2Fe-2S] cluster in the cytosol. ISC [2Fe-2S] regeneration, encoded by WP_024558754.1 and WP_024558755.1.
- FADH2 + 2 Fe2+ + 2 IscS with bound sulfur + IscU with bound [2Fe-2S] cluster → FAD + 6 H+ + 2 IscS sulfur acceptor protein + IscU with two bound [2Fe-2S] clusters in the cytosol. ISC [2Fe-2S] Synthesis II, encoded by WP_024558754.1 and WP_024558755.1 and WP_024559838.1.
- FADH2 + 2 H+ + IscU with two bound [2Fe-2S] clusters → FAD + IscU with bound [4Fe-4S] cluster in the cytosol. ISC [4Fe-4S] Reduction, encoded by WP_024558754.1.
- 4 H+ + IscU with bound [4Fe-4S] cluster → [4Fe-4S] iron-sulfur cluster + IscU scaffold protein in the cytosol. ISC [4Fe-4S] Transfer, encoded by WP_024558753.1 and WP_024558754.1.
- 2 [4Fe-4S] iron-sulfur cluster + 2 H+ + Hydrogen peroxide → 2 [3Fe-4S] damaged iron-sulfur cluster + 2 Fe3+ + 2 H2O in the cytosol. Iron-sulfur cluster damage (peroxide, spontaneous), spontaneous (no gene).
- [3Fe-4S] damaged iron-sulfur cluster + Fe2+ → [4Fe-4S] iron-sulfur cluster in the cytosol. Iron-sulfur cluster repair, encoded by WP_024559750.1.
- 2 [4Fe-4S] iron-sulfur cluster + 2 H+ + 2 Nitric oxide → 2 [3Fe-4S] damaged iron-sulfur cluster + 2 Fe3+ + H2O + Nitrous oxide in the cytosol. Iron-sulfur cluster damage (nitrous oxide, spontaneous), spontaneous (no gene).
- FADH2 + 2 Fe3+ → FAD + 2 Fe2+ + 2 H+ in the cytosol. Fe(III) reduction, encoded by WP_024558491.1.
- Fe2+ + Protoporphyrin → 2 H+ + Protoheme in the cytosol. Ferrochelatase (EC 4.99.1.1), encoded by WP_024560605.1.
- ATP + FADH2 + 2 Fe2+ + H2O + SufBCD with bound [2Fe-2S] cluster + 2 SufSE with bound sulfur → ADP + FAD + 7 H+ + Phosphate + SufBCD with two bound [2Fe-2S] clusters + 2 SufSE sulfur acceptor complex in the cytosol. SUF [2Fe-2S] Synthesis II, encoded by WP_024558096.1 and WP_024558097.1 and WP_024558098.1 and WP_024559838.1 and WP_024560445.1 and WP_024560446.1.
- FADH2 + 2 H+ + SufBCD with two bound [2Fe-2S] clusters → FAD + SufBCD with bound [4Fe-4S] cluster in the cytosol. SUF [4Fe-4S] Reduction, encoded by WP_024558096.1 and WP_024558097.1 and WP_024558098.1.
- 4 H+ + SufBCD with bound [4Fe-4S] cluster → [4Fe-4S] iron-sulfur cluster + SufBCD scaffold complex in the cytosol. SUF [4Fe-4S] Transfer, encoded by WP_024558095.1 and WP_024558096.1 and WP_024558097.1 and WP_024558098.1.
- [4Fe-4S] iron-sulfur cluster + 2 S-Adenosyl-L-methionine + H+ + NAD+ + Octanoate (protein bound) → [2Fe-2S] iron-sulfur cluster + 2 5'-Deoxyadenosine + 2 Fe2+ + Lipoate (protein bound) + 2 L-Methionine + NADH in the cytosol. Lipoate synthase, encoded by WP_024560381.1.
- [2Fe-2S] iron-sulfur cluster + S-Adenosyl-L-methionine + Dethiobiotin → [2Fe-1S] desulfurated iron-sulfur cluster + Biotin + 5'-Deoxyadenosine + H+ + L-Methionine in the cytosol. Biotin synthase, encoded by WP_024560809.1.
- [2Fe-1S] desulfurated iron-sulfur cluster + ATP + H2O + SufBCD scaffold complex + SufSE with bound sulfur → ADP + 5 H+ + Phosphate + SufBCD with bound [2Fe-2S] cluster + SufSE sulfur acceptor complex in the cytosol. SUF [2Fe-2S] regeneration, encoded by WP_024558096.1 and WP_024558097.1 and WP_024558098.1 and WP_024560445.1 and WP_024560446.1.
- 4 H+ + SufBCD with bound [2Fe-2S] cluster → [2Fe-2S] iron-sulfur cluster + SufBCD scaffold complex in the cytosol. SUF [2Fe-2S] Transfer, encoded by WP_024558095.1 and WP_024558096.1 and WP_024558097.1 and WP_024558098.1.
- L-Cysteine + SufSE sulfur acceptor complex → L-Alanine + SufSE with bound sulfur in the cytosol. SUF Cysteine desulfuration, encoded by WP_024560445.1 and WP_024560446.1.
- Dethiobiotin + 2 Sulfur ⇌ Biotin + Hydrogen sulfide in the cytosol. Biotin synthase (EC 2.8.1.6), no gene assigned.
- 5'-Deoxyadenosine + H2O → 5'-deoxyribose + Adenine in the cytosol. 5'-deoxyadenosine nuclosidase, encoded by WP_024558134.1.
- Fe2+ + Sirohydrochlorin → 3 H+ + Siroheme in the cytosol. Sirohydrochlorin ferrochelatase (EC 4.99.1.4), encoded by WP_024560160.1 or WP_024560247.1.
- 4 H+ + IscU with bound [2Fe-2S] cluster → [2Fe-2S] iron-sulfur cluster + IscU scaffold protein in the cytosol. ISC [2Fe-2S] Transfer, encoded by WP_024558753.1 and WP_024558754.1.
- IscS with bound sulfur + MoaD Protein with bound AMP + NADH → AMP + IscS sulfur acceptor protein + MoaD Protein with thiocarboxylate + NAD+ in the cytosol. MoaD sulfuration (nadh, assumed), encoded by WP_024555960.1 and WP_024558755.1.
- Cyclic pyranopterin monophosphate + Cu2+ + 2 MoaD Protein with thiocarboxylate → 5 H+ + 2 MoaD Protein with carboxylate + Molybdopterin in the cytosol. Molybdopterin synthase, encoded by WP_024555960.1 and WP_024560728.1.
- ATP + H+ + MoaD Protein with carboxylate → MoaD Protein with bound AMP + Diphosphate in the cytosol. Molybdopterin synthase sulfurylase, encoded by WP_029696794.1.
- ATP + H+ + Molybdopterin → Adenylated molybdopterin + Diphosphate in the cytosol. Molybdopterin adenylyltransferase (EC 2.7.7.75), encoded by WP_024555958.1 or WP_024560535.1.
- Molybdenum cofactor + Adenylated molybdopterin → AMP + Bis-molybdenum cofactor + Cu2+ in the cytosol. Bis-molybdenum cofactor synthase, encoded by WP_024559640.1.
- Bis-molybdenum cofactor + GTP + H+ → Bis-molybdopterin mono-guanine dinucleotide + Diphosphate in the cytosol. Bis-molybdopterin guanine dinucleotide synthase (single GDP), encoded by WP_024559174.1 or (WP_024559174.1 and WP_024559175.1).
- Bis-molybdopterin mono-guanine dinucleotide + GTP + H+ → Bis-molybdopterin guanine dinucleotide + Diphosphate in the cytosol. Bis-molybdopterin guanine dinucleotide synthase, encoded by WP_024559174.1 or (WP_024559174.1 and WP_024559175.1).
- 2 H+ + Molybdate + Adenylated molybdopterin → AMP + Cu2+ + H2O + Molybdenum cofactor in the cytosol. Molybdenum cofactor synthase, encoded by WP_024559640.1.
- ATP + L-Cysteine + L-Glutamate → ADP + Gamma-L-Glutamyl-L-cysteine + H+ + Phosphate in the cytosol. Gamma-glutamylcysteine synthetase (EC 6.3.2.2), encoded by WP_024558923.1.
- ATP + Gamma-L-Glutamyl-L-cysteine + Glycine → ADP + Reduced glutathione + H+ + Phosphate in the cytosol. Glutathione synthetase (EC 6.3.2.3), encoded by WP_024555562.1.
- Formaldehyde + Reduced glutathione ⇌ Hydroxymethylglutathione in the cytosol. Formaldehyde glutathione ligase (spontaneous) (EC 4.4.1.22), spontaneous (no gene).
- Hydroxymethylglutathione + NAD+ ⇌ S-Formylglutathione + H+ + NADH in the cytosol. Formaldehyde dehydrogenase (EC 1.1.1, 1.1.1.284), encoded by WP_024560758.1.
- S-Formylglutathione + H2O → Formate + Reduced glutathione + H+ in the cytosol. S-Formylglutathione hydralase (EC 3.1.2.12), encoded by WP_024559673.1.
- Oxidized glutathione + H+ + NADPH ⇌ 2 Reduced glutathione + NADP+ in the cytosol. Glutathione oxidoreductase (EC 1.8.1.7), encoded by WP_024556182.1.
- ATP + L-Glutamate + TRNA (Glu) → AMP + L-Glutamyl-tRNA(Glu) + Diphosphate in the cytosol. Glutamyl-tRNA synthetase (EC 6.1.1.24), encoded by WP_024560653.1 or WP_024561134.1.
- L-Glutamyl-tRNA(Glu) + H+ + NADPH → L-Glutamate 1-semialdehyde + NADP+ + TRNA (Glu) in the cytosol. Glutamyl-tRNA reductase (EC 1.2.1.70), encoded by WP_028019895.1.
- L-Glutamate 1-semialdehyde ⇌ 5-Amino-4-oxopentanoate in the cytosol. Glutamate-1-semialdehyde aminotransferase (EC 5.4.3.8), encoded by WP_024561645.1.
- 2 5-Amino-4-oxopentanoate → H+ + 2 H2O + Porphobilinogen in the cytosol. Porphobilinogen synthase (EC 4.2.1.24), encoded by WP_024555666.1.
- H2O + 4 Porphobilinogen → Hydroxymethylbilane + 4 Ammonium in the cytosol. Hydroxymethylbilane synthase (EC 4.3.1.8), encoded by WP_024559840.1.
- Hydroxymethylbilane → H2O + Uroporphyrinogen III in the cytosol. Uroporphyrinogen-III synthase (EC 4.2.1.75), encoded by WP_024559841.1.
- 2 S-Adenosyl-L-methionine + Uroporphyrinogen III → 2 S-Adenosyl-L-homocysteine + Dihydrosirohydrochlorin + H+ in the cytosol. Uroporphyrinogen methyltransferase (EC 2.1.1.107), encoded by WP_024559842.1 or WP_024560160.1 or WP_024560247.1.
- Dihydrosirohydrochlorin + NAD+ → H+ + NADH + Sirohydrochlorin in the cytosol. Sirohydrochlorin dehydrogenase (NAD) (EC 1.3.1.76), encoded by WP_024560160.1 or WP_024560247.1.
- 4 H+ + Uroporphyrinogen III → 4 CO2 + Coproporphyrinogen III in the cytosol. Uroporphyrinogen decarboxylase (uroporphyrinogen III) (EC 4.1.1.37), encoded by WP_024558453.1.
- Coproporphyrinogen III + 2 H+ + O2 → 2 CO2 + 2 H2O + Protoporphyrinogen IX in the cytosol. Coproporphyrinogen oxidase (O2 required) (EC 1.3.3.3), encoded by WP_024561125.1.
- 1.5 O2 + Protoporphyrinogen IX → 3 H2O + Protoporphyrin in the cytosol. Protoporphyrinogen oxidase (aerobic) (EC 1.3.3.4), encoded by WP_024561638.1 or WP_024561794.1.
- 3 Fumarate + Protoporphyrinogen IX → Protoporphyrin + 3 Succinate in the cytosol. Protoporphyrinogen oxidase (anaerobic) (EC 1.3.3.4), encoded by WP_024561638.1.
- 2 S-Adenosyl-L-methionine + Coproporphyrinogen III → 2 CO2 + 2 5'-Deoxyadenosine + 2 L-Methionine + Protoporphyrinogen IX in the cytosol. Oxygen Independent coproporphyrinogen-III oxidase (EC 1.3.99.22), encoded by WP_024560742.1 or WP_024561874.1.
- L-Glutamate + 2-Oxo-3-hydroxy-4-phosphobutanoate ⇌ 2-Oxoglutarate + O-Phospho-4-hydroxy-L-threonine in the cytosol. O-Phospho-4-hydroxy-L-threonine:2-oxoglutarate aminotransferase (EC 2.6.1.52), encoded by WP_024561471.1.
- 2-Oxoglutarate + H+ + Isochorismate → 2-succinyl-5-enolpyruvyl-6-hydroxy-3-cyclohexene-1-carboxylate + CO2 in the cytosol. 2-succinyl-5-enolpyruvyl-6-hydroxy-3-cyclohexene-1-carboxylate synthase (EC 2.2.1.9), encoded by WP_024560392.1.
- 2-succinyl-5-enolpyruvyl-6-hydroxy-3-cyclohexene-1-carboxylate → 2-Succinyl-6-hydroxy-2,4-cyclohexadiene-1-carboxylate + Pyruvate in the cytosol. 2-succinyl-6-hydroxy-2,4-cyclohexadiene 1-carboxylate synthase (EC 4.2.99.20), encoded by WP_024556239.1.
- H2O + O-Phospho-4-hydroxy-L-threonine → 4-Hydroxy-L-threonine + Phosphate in the cytosol. 4-Hydroxy-L-threonine synthase (EC 4.2.3.1), encoded by WP_024556385.1.
- 4-Hydroxy-L-threonine + ATP → ADP + H+ + O-Phospho-4-hydroxy-L-threonine in the cytosol. 4-Hydroxy-L-threonine kinase (EC 2.7.1), encoded by WP_024556386.1.
- 5-amino-1-(5-phospho-D-ribosyl)imidazole + H2O → 4-Amino-2-methyl-5-phosphomethylpyrimidine + 2 Formate + 4 H+ in the cytosol. 4-amino-2-methyl-5-phosphomethylpyrimidine synthetase, encoded by WP_024558456.1.
- 4-Amino-2-methyl-5-phosphomethylpyrimidine + ATP → 2-Methyl-4-amino-5-hydroxymethylpyrimidine diphosphate + ADP in the cytosol. Phosphomethylpyrimidine kinase (EC 2.7.4.7), encoded by WP_024560735.1.
- 2-Methyl-4-amino-5-hydroxymethylpyrimidine diphosphate + H2O → 4-Amino-2-methyl-5-phosphomethylpyrimidine + H+ + Phosphate in the cytosol. 2-Methyl-4-amino-5-hydroxymethylpyrimidine diphosphatase, encoded by WP_024555885.1 or WP_024561375.1.
- 5-amino-1-(5-phospho-D-ribosyl)imidazole + H2O + NAD+ → 4-Amino-2-methyl-5-phosphomethylpyrimidine + 2 Formate + 3 H+ + NADH in the cytosol. 4-amino-2-methyl-5-phosphomethylpyrimidine synthetase, encoded by WP_024558456.1.
- L-Aspartate + H+ → Beta-Alanine + CO2 in the cytosol. Aspartate 1-decarboxylase (EC 4.1.1.15), encoded by WP_024558153.1 or WP_024560267.1.
- Beta-Alanine + ATP + (R)-Pantoate → AMP + H+ + (R)-Pantothenate + Diphosphate in the cytosol. Pantothenate synthase (EC 6.3.2.1), encoded by WP_024560656.1.
- ATP + (R)-Pantothenate → D-4'-Phosphopantothenate + ADP + H+ in the cytosol. Pantothenate kinase (EC 2.7.1.33), encoded by WP_071788537.1.
- D-4'-Phosphopantothenate + CTP + L-Cysteine → N-((R)-4-Phosphopantothenoyl)-L-cysteine + CMP + H+ + Diphosphate in the cytosol. Phosphopantothenate-cysteine ligase (EC 6.3.2.5), encoded by WP_024557869.1.
- N-((R)-4-Phosphopantothenoyl)-L-cysteine + H+ → CO2 + Pantetheine 4'-phosphate in the cytosol. Phosphopantothenoylcysteine decarboxylase (EC 4.1.1.36), encoded by WP_024557869.1.
- ATP + H+ + Pantetheine 4'-phosphate → Dephospho-CoA + Diphosphate in the cytosol. Pantetheine-phosphate adenylyltransferase (EC 2.7.7.3), encoded by WP_024557872.1.
- ATP + Dephospho-CoA → ADP + CoA + H+ in the cytosol. Dephospho-CoA kinase (EC 2.7.1.24), encoded by WP_024558271.1.
- L-Aspartate + Ubiquinone-8 → H+ + Iminoaspartate + Ubiquinol-8 in the cytosol. L-aspartate oxidase, encoded by WP_024556607.1.
- L-Aspartate + Fumarate → H+ + Iminoaspartate + Succinate in the cytosol. L-aspartate oxidase (EC 1.5.99), encoded by WP_024556607.1.
- L-Aspartate + O2 → H+ + Hydrogen peroxide + Iminoaspartate in the cytosol. L-aspartate oxidase (EC 1.4.3.16), encoded by WP_024556607.1.
- L-Cysteine + Dethiobiotin → L-Alanine + Biotin + 2 H+ in the cytosol. Biotin synthase (ala-L producing), encoded by WP_024560809.1.
- S-Adenosyl-L-methionine + Dethiobiotin + Sulfur → Biotin + 5'-Deoxyadenosine + H+ + L-Methionine in the cytosol. Biotin synthase (EC 2.8.1.6), encoded by WP_024560809.1.
- ATP + Cobinamide + H+ ⇌ Adenosyl cobinamide + Inorganic triphosphate in the cytosol. Cobinamide adenyltransferase (EC 2.5.1.17), encoded by WP_024556113.1.
- ATP + Cob(I)alamin + H+ ⇌ Adenosylcobalamin + Inorganic triphosphate in the cytosol. Cob(I)alamin adenosyltransferase (EC 2.5.1.17), encoded by WP_024556113.1.
- ATP + Cobinamide + H2O → Adenosyl cobinamide + Phosphate + Diphosphate in the cytosol. Cobinamide adenyltransferase, encoded by WP_024556113.1.
- ATP + Cob(I)alamin + H2O → Adenosylcobalamin + Phosphate + Diphosphate in the cytosol. Cob(I)alamin adenosyltransferase (EC 2.5.1.17), encoded by WP_024556113.1.
- Chorismate → 4-Hydroxybenzoate + Pyruvate in the cytosol. Chorismate pyruvate lyase (EC 4.1.3.40), encoded by WP_024557318.1.
- GTP + H2O → Cyclic pyranopterin monophosphate + Diphosphate in the cytosol. Cyclic pyranopterin monophosphate synthase (EC 4.1.99.18), encoded by WP_024555959.1 and WP_029696957.1.
- D-Ribulose 5-phosphate → 3,4-dihydroxy-2-butanone 4-phosphate + Formate + H+ in the cytosol. 3,4-Dihydroxy-2-butanone-4-phosphate synthase (EC 4.1.99.12), encoded by WP_024555587.1.
- 4-(1-D-Ribitylamino)-5-aminouracil + 3,4-dihydroxy-2-butanone 4-phosphate → 6,7-Dimethyl-8-(1-D-ribityl)lumazine + 2 H2O + Phosphate in the cytosol. Riboflavin synthase (EC 2.5.1.78), encoded by WP_024557690.1.
- 2 6,7-Dimethyl-8-(1-D-ribityl)lumazine → 4-(1-D-Ribitylamino)-5-aminouracil + Riboflavin in the cytosol. Riboflavin synthase (EC 2.5.1.9), encoded by WP_024557458.1.
- H+ + NADPH + Riboflavin → NADP+ + Reduced riboflavin in the cytosol. Flavin reductase (EC 1.5.1.41), encoded by WP_024558491.1 or (WP_024557183.1 and WP_024560157.1).
- H+ + NADH + Riboflavin → NAD+ + Reduced riboflavin in the cytosol. Flavin reductase (NAD) (EC 1.5.1.41), encoded by WP_024558491.1.
- ATP + Riboflavin → ADP + FMN + H+ in the cytosol. Riboflavin kinase (EC 2.7.1.26), encoded by WP_024556373.1.
- ATP + FMN + H+ → FAD + Diphosphate in the cytosol. FMN adenylyltransferase (EC 2.7.7.2), encoded by WP_024556373.1.
- FMN + H+ + NADH → Reduced FMN + NAD+ in the cytosol. FMN reductase (EC 1.5.1.42), encoded by WP_024556973.1 or WP_024558491.1 or WP_024560112.1.
- FMN + H+ + NADPH → Reduced FMN + NADP+ in the cytosol. FMN reductase (EC 1.5.1.39), encoded by WP_024556973.1 or WP_024558491.1 or (WP_024557183.1 and WP_024560157.1).
- 2,3-dihydroxybenzoylserine + H2O → 2,3-Dihydroxybenzoate + L-Serine in the cytosol. 2,3-dihydroxybenzoylserine hydrolase, no gene assigned.
- 2,3-Dihydro-2,3-dihydroxybenzoate + NAD+ ⇌ 2,3-Dihydroxybenzoate + H+ + NADH in the cytosol. 2,3-dihydro-2,3-dihydroxybenzoate dehydrogenase (EC 1.3.1.28), encoded by WP_024557572.1 or WP_024561516.1.
- 2,3-Dihydroxybenzoate + ATP + H+ → (2,3-Dihydroxybenzoyl)adenylate + Diphosphate in the cytosol. 2,3-dihydroxybenzoate adenylate synthase (EC 2.7.7.58), encoded by WP_024561518.1.
- 3 (2,3-Dihydroxybenzoyl)adenylate + 3 L-seryl-AMP → 6 AMP + Enterochelin + 9 H+ in the cytosol. Enterochelin synthase, encoded by WP_024560893.1.
- 3 (2,3-Dihydroxybenzoyl)adenylate + 3 L-seryl-AMP → 6 AMP + Enterochelin + 6 H+ in the cytosol. Enterochelin synthase, encoded by WP_024560893.1.
- 2,3-Dihydroxybenzoate + ATP → (2,3-Dihydroxybenzoyl)adenylate + Diphosphate in the cytosol. 2,3-dihydroxybenzoate adenylate synthase (EC 2.7.7.58), encoded by WP_024561518.1.
- ATP + H+ + L-Serine ⇌ Diphosphate + L-seryl-AMP in the cytosol. (L-seryl)adenylate synthase, encoded by WP_024560896.1.
- ATP + 1-deoxy-D-xylulose → ADP + 1-deoxy-D-xylulose 5-phosphate + H+ in the cytosol. 1-Deoxy-D-xylulose kinase (EC 2.7.1), encoded by WP_024560017.1.
- D-Erythrose 4-phosphate + H2O + NAD+ ⇌ 4-Phospho-D-erythronate + 2 H+ + NADH in the cytosol. Erythrose 4-phosphate dehydrogenase (EC 1.2.1.72), encoded by WP_024555549.1 or WP_024558038.1 or WP_024559622.1.
- 4-Phospho-D-erythronate + NAD+ ⇌ H+ + NADH + 2-Oxo-3-hydroxy-4-phosphobutanoate in the cytosol. Erythronate 4-phosphate (4per) dehydrogenase (EC 1.1.1.290), encoded by WP_024558234.1.
- FAD + H+ + NADH → FADH2 + NAD+ in the cytosol. FAD reductase (EC 1.5.1.45), encoded by WP_024558491.1 or WP_024560736.1.
- FAD + H+ + NADPH → FADH2 + NADP+ in the cytosol. FAD reductase (EC 1.5.1.45), encoded by WP_024557183.1 and WP_024560157.1.
- ATP + GDP → AMP + H+ + Guanosine 3',5'-bis(diphosphate) in the cytosol. GDP diphosphokinase (EC 2.7.6.5), encoded by WP_024556418.1 or WP_024557860.1.
- H2O + Guanosine 3',5'-bis(diphosphate) → GDP + Diphosphate in the cytosol. Guanosine-3',5'-bis(diphosphate) 3'-diphosphatase (EC 3.1.7.2), encoded by WP_024557860.1.
- Reduced glutathione + H2O → Cys-Gly + L-Glutamate in the periplasm. Glutathione hydralase (periplasmic) (EC 3.4.19, 3.4.19.13), encoded by WP_024559786.1.
- GTP + H2O → 2-Amino-4-hydroxy-6-(erythro-1,2,3-trihydroxypropyl)dihydropteridine triphosphate + Formate + H+ in the cytosol. GTP cyclohydrolase I (EC 3.5.4.16), encoded by WP_024556319.1.
- 2-Amino-4-hydroxy-6-(erythro-1,2,3-trihydroxypropyl)dihydropteridine triphosphate + H2O → Dihydroneopterin monophosphate + H+ + Diphosphate in the cytosol. Dihydroneopterin triphosphate pyrophosphatase (EC 3.6.1.67), encoded by WP_024556454.1 or WP_024558268.1 or WP_024558946.1 or WP_024559044.1.
- Dihydroneopterin monophosphate + H2O → Dihydroneopterin + Phosphate in the cytosol. Dihydroneopterin monophosphate dephosphorylase (EC 3.6.1.-), encoded by WP_024556454.1 or WP_024558946.1.
- Dihydroneopterin ⇌ 6-hydroxymethyl dihydropterin + Glycolaldehyde in the cytosol. Dihydroneopterin aldolase reversible (EC 4.1.2.25), encoded by WP_024558910.1.
- 6-hydroxymethyl dihydropterin + ATP → 6-hydroxymethyl-dihydropterin pyrophosphate + AMP + H+ in the cytosol. 6-hydroxymethyl-dihydropterin pyrophosphokinase (EC 2.7.6.3), encoded by WP_024558150.1.
- GTP + 3 H2O → 2,5-Diamino-6-(ribosylamino)-4-(3H)-pyrimidinone 5'-phosphate + Formate + 2 H+ + Diphosphate in the cytosol. GTP cyclohydrolase II (25drapp) (EC 3.5.4.25), encoded by WP_081708425.1.
- 2,5-Diamino-6-(ribosylamino)-4-(3H)-pyrimidinone 5'-phosphate + H+ + H2O → 5-Amino-6-(5'-phosphoribosylamino)uracil + Ammonium in the cytosol. Diaminohydroxyphosphoribosylaminopryrimidine deaminase (25drapp) (EC 3.5.4.26), encoded by WP_028019856.1.
- 5-Amino-6-(5'-phosphoribosylamino)uracil + H+ + NADPH → 5-Amino-6-(5'-phosphoribitylamino)uracil + NADP+ in the cytosol. 5-amino-6-(5-phosphoribosylamino)uracil reductase (EC 1.1.1.193), encoded by WP_028019856.1.
- 5-Amino-6-(5'-phosphoribitylamino)uracil + H2O → 4-(1-D-Ribitylamino)-5-aminouracil + Phosphate in the cytosol. Pyrimidine phosphatase (EC 3.1.3.-), encoded by WP_024559938.1.
- ATP + GTP → AMP + Guanosine 3'-diphosphate 5'-triphosphate + H+ in the cytosol. GTP diphosphokinase (EC 2.7.6.5), encoded by WP_024556418.1.
- Guanosine 3'-diphosphate 5'-triphosphate + H2O → GTP + Diphosphate in the cytosol. Guanosine 3'-diphosphate 5'-triphosphate 3'-diphosphatase (EC 3.1.7.2), encoded by WP_024557860.1.
- Guanosine 3'-diphosphate 5'-triphosphate + H2O → H+ + Phosphate + Guanosine 3',5'-bis(diphosphate) in the cytosol. Guanosine-5'-triphosphate,3'-diphosphate diphosphatase (EC 3.6.1.40), encoded by WP_024558976.1 or WP_024560304.1.
- 4-Methyl-5-(2-hydroxyethyl)-thiazole + ATP → 4-Methyl-5-(2-phosphoethyl)-thiazole + ADP + H+ in the cytosol. Hydroxyethylthiazole kinase (EC 2.7.1.50), encoded by WP_024560736.1.
- 4-Amino-5-hydroxymethyl-2-methylpyrimidine + ATP → 4-Amino-2-methyl-5-phosphomethylpyrimidine + ADP + H+ in the cytosol. Hydroxymethylpyrimidine kinase (ATP) (EC 2.7.1.49), encoded by WP_024559069.1 or WP_024560735.1.
- Chorismate ⇌ Isochorismate in the cytosol. Isochorismate synthase (EC 5.4.4.2), encoded by WP_024560393.1 or WP_024561519.1.
- H2O + Isochorismate → 2,3-Dihydro-2,3-dihydroxybenzoate + Pyruvate in the cytosol. Isochorismatase (EC 3.3.2.1), encoded by WP_024561517.1.
- H+ + Octanoyl-ACP (n-C8:0ACP) → Acyl carrier protein + Octanoate (protein bound) in the cytosol. Lipoyl(octanoyl) transferase, encoded by WP_024559117.1.
- 3-Methyl-2-oxobutanoate + H2O + 5,10-Methylenetetrahydrofolate → 2-Dehydropantoate + 5,6,7,8-Tetrahydrofolate in the cytosol. 3-methyl-2-oxobutanoate hydroxymethyltransferase (EC 2.1.2.11), encoded by WP_024560655.1.
- 2-Dehydropantoate + H+ + NADPH → NADP+ + (R)-Pantoate in the cytosol. 2-dehydropantoate 2-reductase (EC 1.1.1.169), encoded by WP_024555808.1 or WP_024559805.1 or WP_024560818.1.
- H2O + NAD+ → AMP + 2 H+ + NMN in the cytosol. NAD diphosphatase (EC 3.6.1.9), encoded by WP_024561130.1 or WP_024561349.1.
- ATP + H+ + NMN → NAD+ + Diphosphate in the cytosol. Nicotinamide-nucleotide adenylyltransferase (EC 2.7.7.18), encoded by WP_024556407.1 or WP_024559125.1.
- ATP + NAD+ → ADP + H+ + NADP+ in the cytosol. NAD kinase (EC 2.7.1.23), encoded by WP_024559493.1.
- H2O + NAD+ → ADPribose + H+ + Nicotinamide in the cytosol. NAD nucleosidase (EC 3.5.1.-), no gene assigned.
- H2O + Nicotinamide → Nicotinate + Ammonium in the cytosol. Nicotinamidase (EC 3.5.1.19), encoded by WP_024559601.1 or WP_024561045.1.
- ATP + H2O + Nicotinate + 5-Phospho-alpha-D-ribose 1-diphosphate → ADP + Nicotinate D-ribonucleotide + Phosphate + Diphosphate in the cytosol. Nicotinic acid mononucleotide pyrophosphorylase (EC 6.3.4.21), encoded by WP_024561459.1.
- ATP + Deamino-NAD+ + Ammonium → AMP + H+ + NAD+ + Diphosphate in the cytosol. NAD synthase (nh3) (EC 6.3.1.5), encoded by WP_024558061.1.
- H2O + NMN → Phosphate + N Ribosylnicotinamide C11H15N2O5 in the extracellular space. Nmn hydrolysis (EC 3.1.3.5), encoded by WP_024557181.1 or WP_024557183.1.
- ATP + N Ribosylnicotinamide C11H15N2O5 → ADP + H+ + NMN in the cytosol. Ribosylnicotinamide kinase (EC 2.7.1.22), encoded by WP_024556407.1 or WP_024560313.1.
- ATP + Thiamin → ADP + H+ + Thiamin monophosphate in the cytosol. Thiamine kinase (EC 2.7.1.89), encoded by WP_024561232.1.
- S-Adenosyl-L-methionine + NADPH + L-Tyrosine → P-Cresol + 5'-Deoxyadenosine + Dehydroglycine + H+ + L-Methionine + NADP+ in the cytosol. Tyrosine lyase (EC 4.1.99.19), encoded by WP_024561347.1.

Genes: WP_024555885.1, WP_024561375.1, WP_024556386.1, WP_024556385.1, WP_024558134.1, WP_024556707.1, WP_024556708.1, WP_024558173.1, WP_028019880.1, WP_024558767.1, WP_024561483.1, WP_024553905.1, WP_024556741.1, WP_024559014.1, WP_024558456.1, WP_028019856.1, WP_024558153.1, WP_024560267.1, WP_024556607.1, WP_024559640.1, WP_024559174.1, WP_024559175.1, WP_024560809.1, WP_024556113.1, WP_024561733.1, WP_024557318.1, WP_024555959.1, WP_029696957.1, WP_024561125.1, WP_024560742.1, WP_024561874.1, WP_024555587.1, WP_024557572.1, WP_024561516.1, WP_024561518.1, WP_024561742.1, WP_028019948.1, WP_024561363.1, WP_024560426.1, WP_024560391.1, WP_024557131.1, WP_024558910.1, WP_024560963.1, WP_024558884.1, WP_024559803.1, WP_024556369.1, WP_024557000.1, WP_024556454.1, WP_024558946.1, WP_024558268.1, WP_024559044.1, WP_024558271.1, WP_024555808.1, WP_024559805.1, WP_024560818.1, WP_024560456.1, WP_024559802.1, WP_024560017.1, WP_024555549.1, WP_024558038.1, WP_024559622.1, WP_024560893.1, WP_024558491.1, WP_024560736.1, WP_024557183.1, WP_024560157.1, WP_024560758.1, WP_024560605.1, WP_024559750.1, WP_024556373.1, WP_024556973.1, WP_024560112.1, WP_024561645.1, WP_024556418.1, WP_024557860.1, WP_024558923.1, WP_028019895.1, WP_024560653.1, WP_024561134.1, WP_024560750.1, WP_024556182.1, WP_024559786.1, WP_024555562.1, WP_024556319.1, WP_081708425.1, WP_024558976.1, WP_024560304.1, WP_024559922.1, WP_024552981.1, WP_024559840.1, WP_024559069.1, WP_024560735.1, WP_024558150.1, WP_024557173.1, WP_024558754.1, WP_024558755.1, WP_024559838.1, WP_024558753.1, WP_024560393.1, WP_024561519.1, WP_024561517.1, WP_024556213.1, WP_024560747.1, WP_024559117.1, WP_024560381.1, WP_024558737.1, WP_024559887.1, WP_024555523.1, WP_024557163.1, WP_024557191.1, WP_024561648.1, WP_024555960.1, WP_024560655.1, WP_024555958.1, WP_024560535.1, WP_024560728.1, WP_029696794.1, WP_024561130.1, WP_024561349.1, WP_024559493.1, WP_024558061.1, WP_024561459.1, WP_024556407.1, WP_024559125.1, WP_024557181.1, WP_024559601.1, WP_024561045.1, WP_024558276.1, WP_024560621.1, WP_024559281.1, WP_024561471.1, WP_024561364.1, WP_024561633.1, WP_024561652.1, WP_024561631.1, WP_024560392.1, WP_024560656.1, WP_024557668.1, WP_024558780.1, WP_024558802.1, WP_024560345.1, WP_024558234.1, WP_024559938.1, WP_071788537.1, WP_024555666.1, WP_024557869.1, WP_024561638.1, WP_024561794.1, WP_024557872.1, WP_024557666.1, WP_024559829.1, WP_024560339.1, WP_024557690.1, WP_024557458.1, WP_024560313.1, WP_024558096.1, WP_024558097.1, WP_024558098.1, WP_024560445.1, WP_024560446.1, WP_024558095.1, WP_024560896.1, WP_024559673.1, WP_024556239.1, WP_024560160.1, WP_024560247.1, WP_024560757.1, WP_028020008.1, WP_024560390.1, WP_028019855.1, WP_024557452.1, WP_024558458.1, WP_024558459.1, WP_024561347.1, WP_028019815.1, WP_024558436.1, WP_024558437.1, WP_024558438.1, WP_024558440.1, WP_024559077.1, WP_024561685.1, WP_024561232.1, WP_024561348.1, WP_024559236.1, WP_024559842.1, WP_024559841.1, WP_024558453.1

Subsystem: Cofactor and Prosthetic Group Biosynthesis